Organism: Ananas comosus
Source: MapMan bin assignment (PLAZA 5.0)

Component SWIB (5):
Aco004895 Aco008538 Aco013157 LOC109713139 LOC109728721

MapMan bin: Chromatin organisation > organelle machinery > SWI-B chromatin-remodeling complexes
Identifier: 12.6.1
Parent bin: Chromatin organisation > organelle machinery
Child terms with annotated genes: Chromatin organisation > organelle machinery > SWI-B chromatin-remodeling complexes > component SWIB (5)
